EMBL GEMs Desulfamplus magnetovallimortis, a genome-scale metabolic model of Desulfamplus magnetovallimortis: subsystems with one or two reactions
The model file names no subsystems; reactions are grouped by the subsystem or pathway that their identifiers have in BiGG, VMH, KEGG or MetaCyc, so a group may be only a fragment of its pathway.

Aromatic Acid Breakdown
1. HPA permease (3HOXPACt2pp)
   H+ [periplasm] + 3 Hydroxyphenylacetic acid [periplasm] → H+ [cytosol] + 3 Hydroxyphenylacetic acid [cytosol]
   Genes: WP_080805573.1
2. HPA monooxygenase (3HPAOX), EC 1.14.14.9
   H+ + NADH + O2 + 3 Hydroxyphenylacetic acid → H2O + NAD+ + 3-4-Dihydroxyphenylacetate  (cytosol)

Benzoate degradation
1. 3-oxoadipyl-CoA thiolase (3OXCOAT), EC 2.3.1.174
   CoA + 3-Oxoadipyl-CoA → Acetyl-CoA + Succinyl-CoA  (cytosol)
   Genes: WP_080801809.1

Aminosugars metabolism
1. Phosphoacetylglucosamine mutase (ACGAMPM), EC 5.4.2.3
   N-Acetyl-D-glucosamine 6-phosphate ⇌ N-Acetyl-D-glucosamine 1-phosphate  (cytosol)

Propanoate metabolism
1. Acetyl-CoA synthase (propionate) (ACS2), EC 6.2.1.17
   ATP + CoA + Propionate (n-C3:0) → AMP + Propanoyl-CoA + Diphosphate  (cytosol)
   Genes: WP_080797595.1 or WP_080797596.1 or WP_080804704.1 or WP_080807073.1
2. Propionyl-CoA carboxylase (PPCOAC), EC 6.4.1.3
   ATP + Bicarbonate + Propanoyl-CoA → ADP + H+ + (S)-Methylmalonyl-CoA + Phosphate  (cytosol)
   Genes: WP_080806411.1

Nucleotides
1. Adenylate kinase (d form) (ADKd)
   DAMP + DATP ⇌ 2 DADP  (cytosol)
   Genes: WP_080797518.1
2. Sulfate adenylyltransferase (SADT), EC 2.7.7.4
   ATP + H+ + Sulfate → Adenosine 5'-phosphosulfate + Diphosphate  (cytosol)
   Genes: WP_080805452.1 or WP_080806115.1

Stickland Reaction
1. D-alanine transaminase (ALATA_D), EC 2.6.1.21
   2-Oxoglutarate + D-Alanine ⇌ D-Glutamate + Pyruvate  (cytosol)
   Genes: WP_080804678.1

Glycerolipid metabolism
1. Alcohol dehydrogenase  glycerol  NADP (ALCD19y), EC 1.1.1.72
   D-Glyceraldehyde + H+ + NADPH → Glycerol + NADP+  (cytosol)
   Genes: WP_080804730.1

Tryptophan metabolism
1. Aldehyde dehydrogenase (indole-3-acetaldehyde, NAD) (ALDD20x), EC 1.2.1.3
   H2O + NAD+ + Indole 3 acetaldehyde → 2 H+ + NADH + Indole 3 acetate  (cytosol)
2. Tryptophan transaminase (TRPTA), EC 2.6.1.27
   2-Oxoglutarate + L-Tryptophan ⇌ L-Glutamate + Indolepyruvate  (cytosol)
   Genes: WP_080799045.1 or WP_080801656.1 or WP_080806166.1

Purine metabolism
1. Allantoin transport in via proton symport (ALLTNt2r)
   Allantoin [extracellular space] + H+ [extracellular space] ⇌ Allantoin [cytosol] + H+ [cytosol]
2. Deoxyadenosine kinase (DADNK), EC 2.7.1.76
   ATP + Deoxyadenosine → ADP + DAMP + H+  (cytosol)

Urea cycle/amino group metabolism
1. Arginase (ARGN), EC 3.5.3.1
   L-Arginine + H2O → Ornithine + Urea  (cytosol)
   Genes: WP_080799644.1

Other Amino Acid Metabolism
1. Choline dehydrogenase (CHOLD), EC 1.1.1.1
   Choline + NAD+ → Betaine aldehyde + H+ + NADH  (cytosol)
   Genes: WP_080807855.1 or WP_087881744.1
2. D amino acid oxidase (DALAOX), EC 1.4.3.3
   D-Alanine + H2O + O2 → Hydrogen peroxide + Ammonium + Pyruvate  (cytosol)
   Genes: WP_080800988.1

Other function
1. Choline dehydrogenase  FAD dependent (CHOLD2), EC 1.1.99.1
   Choline + FAD → Betaine aldehyde + FADH2  (cytosol)
   Genes: WP_080797568.1

cyanophycin metabolism
1. Cyanophycinase (CYPHYC)
   2 H2O + Cyanophycin (multi-Larginyl-poli [L--aspartic acid]) polimer (n+2) → L-Arginine + L-Aspartate + Cyanophycin (multi-Larginyl-poli [L--aspartic acid]) polimer (n)  (cytosol)
   Genes: WP_080800427.1
2. Cyanophycin sinthetase (CYPHYS)
   L-Arginine + L-Aspartate + 2 ATP + Cyanophycin (multi-Larginyl-poli [L--aspartic acid]) polimer (n) → 2 ADP + 2 H+ + 2 Phosphate + Cyanophycin (multi-Larginyl-poli [L--aspartic acid]) polimer (n+2)  (cytosol)
   Genes: WP_087881718.1

Pyrimidine metabolism
1. DCMP deaminase (DCMPDA), EC 3.5.4.12
   DCMP + H+ + H2O ⇌ DUMP + Ammonium  (cytosol)
   Genes: WP_080806142.1

UTP/CTP de novo Synthesis
1. DHORD3, EC 1.3.3.1
   (S)-Dihydroorotate + Menaquinone 6 ⇌ Orotate + Menaquinol 6  (cytosol)

Polyprenyl Metabolism
1. Decaprenyl synthase (DPPS), EC 2.5.1.91
   Farnesyl diphosphate + 7 Isopentenyl diphosphate → 7 Diphosphate + All trans Decaprenyl diphosphate  (cytosol)
   Genes: WP_080797532.1
2. Undecaprenyl-diphosphate synthase (UDPDPS)
   Isopentenyl diphosphate + All trans Decaprenyl diphosphate → Diphosphate + Undecaprenyl diphosphate  (cytosol)
   Genes: WP_080797532.1

Fructose and mannose metabolism
1. D Fructose 1 phosphate D glyceraldehyde 3 phosphate lyase (FBA2), EC 4.1.2.13
   D-Fructose 1-phosphate ⇌ Dihydroxyacetone phosphate + D-Glyceraldehyde  (cytosol)
2. Mannose 1 phosphate guanylyltransferase (MAN1PT), EC 2.7.7.13
   GTP + H+ + D-Mannose 1-phosphate → GDP-D-mannose + Diphosphate  (cytosol)
   Genes: WP_080809558.1 or WP_080809687.1

One carbon pool by folate
1. Glycine cleavage complex (GCCb), EC 2.1.2.10
   5,6,7,8-Tetrahydrofolate + S Aminomethyldihydrolipoylprotein → 5,10-Methylenetetrahydrofolate + Ammonium + Dihydrolipolprotein  (cytosol)
   Genes: WP_080799720.1 or (WP_080799174.1 and WP_080799720.1)

Carbohydrates and related molecules
1. Glyoxalate carboligase (GLXCBL), EC 4.1.1.47
   2 Glyoxylate + H+ → CO2 + 2 Hydroxy 3 oxopropanoate  (cytosol)
2. 2 hydroxy 3 oxopropionate reductase  NAD (HOXPRx), EC 1.1.1, 1.1.1.60
   (R)-Glycerate + NAD+ ⇌ H+ + NADH + 2 Hydroxy 3 oxopropanoate  (cytosol)
   Genes: WP_080804869.1

Glyoxylate Metabolism
1. Glycolate dehydrogenase (NAD) (GLYCLTDx), EC 1.1.1.79
   Glyoxylate + H+ + NADH → Glycolate + NAD+  (cytosol)
   Genes: WP_080800994.1
2. Glycolate dehydrogenase (NADP) (GLYCLTDy), EC 1.1.1.79
   Glyoxylate + H+ + NADPH → Glycolate + NADP+  (cytosol)
   Genes: WP_080800994.1

Nitrite metabolism
1. Hydroxylamine reductase (HAMR), EC 1.7.99.1
   2 H+ + NADH + Hydroxylamine → H2O + NAD+ + Ammonium  (cytosol)
   Genes: WP_080806838.1
2. NTRARz
   Nitrate + Reduced thioredoxin → H2O + Nitrite + Oxidized thioredoxin  (cytosol)
   Genes: WP_080805042.1

Butanoate metabolism
1. HCO3 equilibration reaction (HCO3E), EC 4.2.1.1
   CO2 + H2O ⇌ H+ + Bicarbonate  (cytosol)
   Genes: WP_080799685.1 (can also be spontaneous)

Tyrosine metabolism
1. 2-hydroxyhepta-2,4-diene-1,7-dioate isomerase (HHDDI)
   2-Hydroxyhepta-2-4-dienedioate ⇌ 2-Oxohept-3-ene-1,7-dioate  (cytosol)
   Genes: WP_080804607.1

Citrate cycle (TCA cycle)
1. Isocitrate dehydrogenase (NAD) (ICDHx), EC 1.1.1.41
   Isocitrate + NAD+ ⇌ 2-Oxoglutarate + CO2 + NADH  (cytosol)
   Genes: WP_080800644.1

Fatty acid elongation
1. B-ketoacyl synthetase (palmitate, n-C16:0) (KAS8), EC 2.3.1.85
   Acetyl-CoA + 20 H+ + 7 Malonyl-CoA + 14 NADPH → 7 CO2 + 8 CoA + 6 H2O + Hexadecanoate (n-C16:0) + 14 NADP+  (cytosol)
   Genes: WP_080798434.1 and WP_080807540.1

Channel-type facilitator
1. Potassium transport out via proton antiport (Kt3r)
   Potassium [cytosol] + H+ [extracellular space] → H+ [cytosol] + Potassium [extracellular space]
   Genes: WP_080805465.1 or WP_080805469.1 or WP_080805474.1

Anaplerotic Pathway
1. Lactate dehydrogenase (LACD)
   Menaquinol 8 + 2 Pyruvate + Dihydrolipoyl carrier protein LarG ⇌ 2 D-Lactate + Menaquinone 8 + Lipoyl carrier protein LarG  (cytosol)
   Genes: WP_080803138.1 and WP_080807557.1 and WP_080808131.1

Photosynthesis
1. Mehler reaction (MEHLER), EC 1.6.3.2
   H+ + NADPH + 0.5 O2 → H2O + NADP+  (cytosol)
   Genes: WP_080805030.1

Inositol phosphate metabolism
1. Myo Inositol 1 phosphate synthase (MI1PS), EC 5.5.1.4
   D-Glucose 6-phosphate → 1D-myo-Inositol 1-phosphate  (cytosol)
   Genes: WP_080804424.1

Sulfur metabolism
1. Metanesulfonate reductase  NADPH2 (MSULR), EC 1.8.2.2
   3 H2O + 3 NADP+ + Methanethiol ⇌ 4 H+ + Methanesulfonate + 3 NADPH  (cytosol)
2. Thiosulfate Reductase (TSULR3e), EC 2.8.1.3
   2 Reduced glutathione + Thiosulfate ⇌ Oxidized glutathione + Hydrogen sulfide + Sulfite  (cytosol)

Nicotinate and nicotinamide metabolism
1. NAPRTase (NAPRT), EC 2.4.2.11
   H+ + Nicotinate + 5-Phospho-alpha-D-ribose 1-diphosphate → Nicotinate D-ribonucleotide + Diphosphate  (cytosol)
   Genes: WP_080807971.1

Other
1. Ammomnium proton dissociation (NH3c)
   H+ + Ammonia ⇌ Ammonium  (cytosol)
   Genes: none (spontaneous)

Biomass and maintenance functions
1. Nucleoside-triphosphatase (ATP) (NTP1), EC 3.6.4.9
   ATP + H2O → ADP + H+ + Phosphate  (cytosol)
   Genes: WP_080803443.1 or WP_080803957.1 or WP_080806862.1 or WP_080808060.1
2. ATP maintenance requirement (ATPM), EC 3.6.1.15, 3.6.1.3, 3.6.1.5
   ATP + H2O → ADP + H+ + Phosphate  (cytosol)
   Genes: none (spontaneous)

Nitrate Reduction Pathway
1. Nitrite Reductase (hydroxylamine forming) (NTRIR5)
   5 H+ + Nitrite + 2 Ferredoxin (reduced form 4:2) → H2O + 2 Ferredoxin (oxidized form 4:2) + Hydroxylamine  (cytosol)

Central Metabolism
1. 3-oxoacid CoA-transferase (Succinyl-CoA: acetoacetate) (OCOAT1), EC 2.8.3.5
   Acetoacetate + Succinyl-CoA → Acetoacetyl-CoA + Succinate  (cytosol)
   Genes: WP_080806230.1
2. Pyruvate,phosphate dikinase. (PPDK), EC 2.7.9.1
   ATP + Phosphate + Pyruvate → AMP + H+ + Phosphoenolpyruvate + Diphosphate  (cytosol)
   Genes: WP_080803564.1

Gluconeogenesis
1. Pyruvate dehydrogenase (lipoamide) (PDHa), EC 1.2.4.1
   H+ + Pyruvate + Lipoamide → CO2 + S-Acetyldihydrolipoamide  (cytosol)
2. Pyruvate dehydrogenase (dihydrolipoamide) reversible (PDHbr), EC 2.3.1.12
   CoA + S-Acetyldihydrolipoamide ⇌ Acetyl-CoA + Dihydrolipoamide  (cytosol)

Respiration
1. Polyphosphate kinase (PPK2r)
   ATP + Diphosphate → ADP + Inorganic triphosphate  (cytosol)
   Genes: WP_080802707.1
2. Polyphosphate kinase (PPKr)
   ATP + Phosphate → ADP + Diphosphate  (cytosol)
   Genes: WP_080802707.1

Putative Transporters
1. 3-phenylpropionate transport via proton symport, reversible (PPPNt2r)
   H+ [extracellular space] + Phenylpropanoate [extracellular space] ⇌ H+ [cytosol] + Phenylpropanoate [cytosol]
   Genes: WP_087881772.1

Redox Metabolism
1. Peroxidase (multiple substrates) (PRDX), EC 1.11.1.7
   Hydrogen peroxide + Methanol → Formaldehyde + 2 H2O  (cytosol)
   Genes: WP_080802013.1

Vitamin B6 metabolism
1. Pyridoxine oxidase (PYDXNO), EC 1.4.3.5
   O2 + Pyridoxine → Hydrogen peroxide + Pyridoxal  (cytosol)

Pyridoxine Metabolism
1. Pyridoxal oxidase (PYDXO), EC 1.4.3.5
   2 Hydrogen peroxide + Pyridoxamine → 2 H2O + Ammonium + 0.5 O2 + Pyridoxal  (cytosol)

Oxidoreduction of electron transfer metabolites
1. Succinyl-coA reductase (NADPH) (SSCOARy), EC 1.2.1.76
   H+ + NADPH + Succinyl-CoA ⇌ CoA + NADP+ + Succinic semialdehyde  (cytosol)
   Genes: WP_080806638.1

SUCC transport
1. Succinate transport via ABC system (SUCCabc)
   ATP [cytosol] + H2O [cytosol] + Succinate [extracellular space] → ADP [cytosol] + H+ [cytosol] + Phosphate [cytosol] + Succinate [cytosol]
   Genes: WP_080808498.1

Lipopolysaccharide biosynthesis
1. DTDP-4-dehydrorhamnose reductase (TDPDRRr), EC 1.1.1.133
   DTDP-L-rhamnose + NADP+ ⇌ DTDP-4-dehydro-6-deoxy-L-mannose + H+ + NADPH  (cytosol)
   Genes: WP_080803030.1

ATP-driven transport
1. L-threonine transport via ABC system (THRabc)
   ATP [cytosol] + H2O [cytosol] + L-Threonine [extracellular space] → ADP [cytosol] + H+ [cytosol] + Phosphate [cytosol] + L-Threonine [cytosol]
   Genes: (WP_080797710.1 and WP_080801009.1 and WP_080801012.1 and WP_080801015.1 and WP_080801159.1) or (WP_080803874.1 and WP_080803877.1 and WP_080803880.1 and WP_080803883.1 and WP_080804180.1)